Transport, extracellular in Propionibacterium acidipropionici ATCC 4875 (part 2 of 2)
Subsystem of AGORA2 Propionibacterium acidipropionici ATCC 4875, a genome-scale metabolic model of Propionibacterium acidipropionici ATCC 4875, version 2.01. It holds 157 reactions and 129 genes.
Reactions are grouped by the subsystem they have in other AGORA2 strains.

reaction | equation | compartment | EC | gene rule | PMID
GLYTYRabc: Glycyl-L-tyrosine transport via ABC system | ATP [cytoplasm] + Glycyl-L-tyrosine [extracellular] + H2O [cytoplasm] -> ADP [cytoplasm] + Glycyl-L-tyrosine [cytoplasm] + H+ [cytoplasm] + phosphate [cytoplasm] | several | - | g.25121.CDS.2082 or g.25121.CDS.2223 or g.25121.CDS.2376 or g.25121.CDS.770 or g.25121.CDS.399 or g.25121.CDS.2259 or g.25121.CDS.2231 or g.25121.CDS.869 or g.25121.CDS.1799 or g.25121.CDS.2360 or g.25121.CDS.2560 or g.25121.CDS.2874 or g.25121.CDS.0 | -
GLYt2r: Glycine Reversible Transport via Proton Symport | Glycine [extracellular] + H+ [extracellular] <-> Glycine [cytoplasm] + H+ [cytoplasm] | several | - | 1171373.8.2326_7.peg | -
GTHRDt2: glutathione transport | Reduced glutathione [extracellular] -> Reduced glutathione [cytoplasm] | several | - | - | -
GUAt2: guanine transport in via proton symport | Guanine [extracellular] + H+ [extracellular] -> Guanine [cytoplasm] + H+ [cytoplasm] | several | - | - | -
H2Ot: H2O Transport via Diffusion | H2O [extracellular] <-> H2O [cytoplasm] | several | - | - | -
H2St: h2s transport (diffusion) | Hydrogen sulfide [extracellular] <-> Hydrogen sulfide [cytoplasm] | several | - | - | -
HEMEti: Heme transport via ABC system | ATP [cytoplasm] + H2O [cytoplasm] + Protoheme [extracellular] -> ADP [cytoplasm] + H+ [cytoplasm] + Protoheme [cytoplasm] + phosphate [cytoplasm] | several | 3.6.3.41 | - | -
HEXSabc: hexanesulfonate transport via ABC system | ATP [cytoplasm] + H2O [cytoplasm] + hexanesulfonate [extracellular] -> ADP [cytoplasm] + H+ [cytoplasm] + hexanesulfonate [cytoplasm] + phosphate [cytoplasm] | several | - | g.25121.CDS.1135 and unknown genes | -
HG2abc: Mercury (Hg+2) ABC transporter | ATP [cytoplasm] + H2O [cytoplasm] + Hg2+ [cytoplasm] -> ADP [cytoplasm] + H+ [cytoplasm] + Hg2+ [extracellular] + phosphate [cytoplasm] | several | - | g.25121.CDS.912 or g.25121.CDS.1611 or g.25121.CDS.423 or g.25121.CDS.107 or g.25121.CDS.3358 or g.25121.CDS.1801 | -
HYXNt: Hypoxanthine Transport | Hypoxanthine [extracellular] <-> Hypoxanthine [cytoplasm] | several | - | g.25121.CDS.603 | -
ILEabc: L-isoleucine transport via ABC system | ATP [cytoplasm] + H2O [cytoplasm] + L-isoleucine [extracellular] -> ADP [cytoplasm] + H+ [cytoplasm] + L-isoleucine [cytoplasm] + phosphate [cytoplasm] | several | - | 1171373.8.2653_22.peg or 1171373.8.2654_24.peg or 1171373.8.2655_25.peg or 1171373.8.2656_26.peg or 1171373.8.2657_23.peg | -
INSTt2r: Transport of Inositol via Proton Symport | H+ [extracellular] + myo-inositol [extracellular] <-> H+ [cytoplasm] + myo-inositol [cytoplasm] | several | 2.6.1.42 | g.25121.CDS.3153 or g.25121.CDS.559 or g.25121.CDS.3204 or g.25121.CDS.3129 or g.25121.CDS.650 | -
ISETACabc: isethionate transport via ABC system | ATP [cytoplasm] + H2O [cytoplasm] + Isethionic acid [extracellular] -> ADP [cytoplasm] + H+ [cytoplasm] + Isethionic acid [cytoplasm] + phosphate [cytoplasm] | several | - | g.25121.CDS.1135 and unknown genes | -
ISOCAPRt2r: Isocaproate transport via proton symport | H+ [extracellular] + Isocaproate [extracellular] <-> H+ [cytoplasm] + Isocaproate [cytoplasm] | several | - | - | -
ISOVALt2r: Isovalerate transport via proton symport | H+ [extracellular] + Isovalerate, 3-Methylbutanoate [extracellular] <-> H+ [cytoplasm] + Isovalerate, 3-Methylbutanoate [cytoplasm] | several | - | - | -
LCTSabc: lactose transport via ABC system (import) | ATP [cytoplasm] + H2O [cytoplasm] + Lactose [extracellular] -> ADP [cytoplasm] + H+ [cytoplasm] + Lactose [cytoplasm] + phosphate [cytoplasm] | several | - | - | -
LCYSTabc: L-cysteate transport via ABC system | L-cysteate(1-) [extracellular] + ATP [cytoplasm] + H2O [cytoplasm] -> L-cysteate(1-) [cytoplasm] + ADP [cytoplasm] + H+ [cytoplasm] + phosphate [cytoplasm] | several | - | unknown genes and g.25121.CDS.1135 | -
LEUabc: L-leucine transport via ABC system | ATP [cytoplasm] + H2O [cytoplasm] + L-leucine [extracellular] -> ADP [cytoplasm] + H+ [cytoplasm] + L-leucine [cytoplasm] + phosphate [cytoplasm] | several | - | 1171373.8.2653_22.peg or 1171373.8.2654_24.peg or 1171373.8.2655_25.peg or 1171373.8.2656_26.peg or 1171373.8.2657_23.peg | -
LEUt2r: L-leucine reversible transport via proton symport | H+ [extracellular] + L-leucine [extracellular] <-> H+ [cytoplasm] + L-leucine [cytoplasm] | several | - | - | -
LYSt3: L-lysine transport out via proton antiport (cytoplasm to extracellular) | H+ [extracellular] + L-lysine [cytoplasm] -> H+ [cytoplasm] + L-lysine [extracellular] | several | - | g.25121.CDS.1048 | -
L_LACt2r: L-Lactate Reversible Transport via Proton Symport | H+ [extracellular] + L-lactate [extracellular] <-> H+ [cytoplasm] + L-lactate [cytoplasm] | several | - | g.25121.CDS.680 | -
MALTHXabc: maltohexaose transport via ABC system | ATP [cytoplasm] + H2O [cytoplasm] + Maltohexaose [extracellular] -> ADP [cytoplasm] + H+ [cytoplasm] + Maltohexaose [cytoplasm] + phosphate [cytoplasm] | several | - | g.25121.CDS.3317 or g.25121.CDS.2714 or g.25121.CDS.3279 or g.25121.CDS.473 or g.25121.CDS.3089 or g.25121.CDS.2594 or g.25121.CDS.3007 or g.25121.CDS.2299 or g.25121.CDS.2842 or g.25121.CDS.3139 or g.25121.CDS.3022 | -
MALTTRabc: Maltotriose transport via ABC system | ATP [cytoplasm] + H2O [cytoplasm] + maltotriose [extracellular] -> ADP [cytoplasm] + H+ [cytoplasm] + maltotriose [cytoplasm] + phosphate [cytoplasm] | several | 3.6.3 | (g.25121.CDS.3139 or g.25121.CDS.2842 or g.25121.CDS.3022 or g.25121.CDS.2299) and unknown gene and (g.25121.CDS.2714 or g.25121.CDS.3317) and (g.25121.CDS.3007 or g.25121.CDS.2594 or g.25121.CDS.3089 or g.25121.CDS.473 or g.25121.CDS.3279) | -
MALTabc: maltose transport via ABC system | ATP [cytoplasm] + H2O [cytoplasm] + Maltose [extracellular] -> ADP [cytoplasm] + H+ [cytoplasm] + Maltose [cytoplasm] + phosphate [cytoplasm] | several | 3.6.3.19 | (g.25121.CDS.3224 and (g.25121.CDS.3159 or g.25121.CDS.53) and (g.25121.CDS.3248 or g.25121.CDS.733)) or ((g.25121.CDS.3022 or g.25121.CDS.3139 or g.25121.CDS.2842 or g.25121.CDS.2299) and (g.25121.CDS.3089 or g.25121.CDS.473 or g.25121.CDS.3279 or g.25121.CDS.3007 or g.25121.CDS.2594) and (g.25121.CDS.2714 or g.25121.CDS.3317)) | -
MALTpts: maltose transport via PEP:Pyr PTS | Maltose [extracellular] + Phosphoenolpyruvate [cytoplasm] -> Maltose 6-phosphate [cytoplasm] + Pyruvate [cytoplasm] | several | - | unknown gene and g.25121.CDS.339 and unknown genes | -
MANTRabc: mannotriose transport via ABC transporter | ATP [cytoplasm] + H2O [cytoplasm] + mannotriose (beta-1,4) [extracellular] -> ADP [cytoplasm] + H+ [cytoplasm] + mannotriose (beta-1,4) [cytoplasm] + phosphate [cytoplasm] | several | - | - | -
MANabc: mannose transport via ABC transporter | ATP [cytoplasm] + H2O [cytoplasm] + D-Mannose [extracellular] -> ADP [cytoplasm] + H+ [cytoplasm] + D-Mannose [cytoplasm] + phosphate [cytoplasm] | several | - | - | -
MANpts: D-mannose transport via PEP:Pyr PTS | D-Mannose [extracellular] + Phosphoenolpyruvate [cytoplasm] -> D-Mannose 6-phosphate [cytoplasm] + Pyruvate [cytoplasm] | several | - | unknown gene and g.25121.CDS.339 and unknown genes | -
MELIBt2r: Melibiose transport in via symport, reversible | H+ [extracellular] + Melibiose [extracellular] <-> H+ [cytoplasm] + Melibiose [cytoplasm] | several | - | g.25121.CDS.11 | -
METALAabc: L-methionyl-L-alanine transport via ABC system | ATP [cytoplasm] + H2O [cytoplasm] + L-methionyl-L-alanine [extracellular] -> ADP [cytoplasm] + H+ [cytoplasm] + L-methionyl-L-alanine [cytoplasm] + phosphate [cytoplasm] | several | - | g.25121.CDS.2082 or g.25121.CDS.2376 or g.25121.CDS.399 or g.25121.CDS.770 or g.25121.CDS.2223 or g.25121.CDS.2259 or g.25121.CDS.2231 or g.25121.CDS.869 or g.25121.CDS.1799 or g.25121.CDS.2360 or g.25121.CDS.2560 or g.25121.CDS.2874 or g.25121.CDS.0 | -
METDabc: D-methionine transport via ABC system | ATP [cytoplasm] + H2O [cytoplasm] + D-Methionine [extracellular] -> ADP [cytoplasm] + H+ [cytoplasm] + D-Methionine [cytoplasm] + phosphate [cytoplasm] | several | - | g.25121.CDS.2264 and g.25121.CDS.2619 and unknown gene | -
METSOX1abc: L-methionine S-oxide transport via ABC system | ATP [cytoplasm] + H2O [cytoplasm] + L-Methionine Sulfoxide [extracellular] -> ADP [cytoplasm] + H+ [cytoplasm] + L-Methionine Sulfoxide [cytoplasm] + phosphate [cytoplasm] | several | - | g.25121.CDS.2264 and g.25121.CDS.2619 and unknown gene | -
METSOX2abc: L-methionine R-oxide transport via ABC system | ATP [cytoplasm] + H2O [cytoplasm] + L-methionine-R-sulfoxide [extracellular] -> ADP [cytoplasm] + H+ [cytoplasm] + L-methionine-R-sulfoxide [cytoplasm] + phosphate [cytoplasm] | several | - | unknown gene and g.25121.CDS.2619 and g.25121.CDS.2264 | -
MK8t: Menaquinone Secretion/ Uptake (Menaquinone 8) | Menaquinone 8 [cytoplasm] <-> Menaquinone 8 [extracellular] | several | - | - | -
MNLpts: mannitol transport via PEP:Pyr PTS | D-Mannitol [extracellular] + Phosphoenolpyruvate [cytoplasm] -> D-Mannitol 1-phosphate [cytoplasm] + Pyruvate [cytoplasm] | several | - | unknown genes and g.25121.CDS.1795 and g.25121.CDS.339 and g.25121.CDS.1795 | -
MNabc: manganese transport via ABC system | ATP [cytoplasm] + H2O [cytoplasm] + Mn2+ [extracellular] -> ADP [cytoplasm] + H+ [cytoplasm] + Mn2+ [cytoplasm] + phosphate [cytoplasm] | several | 3.6.3.35 | unknown gene and g.25121.CDS.2960 and unknown genes | -
MNt2: manganese transport in via proton symport | H+ [extracellular] + Mn2+ [extracellular] -> H+ [cytoplasm] + Mn2+ [cytoplasm] | several | - | g.25121.CDS.592 | -
MOPSabc: MOPS transport via ABC system | ATP [cytoplasm] + H2O [cytoplasm] + 3-(n-Morpholino)Propanesulfonic Acid [extracellular] -> ADP [cytoplasm] + H+ [cytoplasm] + 3-(n-Morpholino)Propanesulfonic Acid [cytoplasm] + phosphate [cytoplasm] | several | - | g.25121.CDS.1135 and unknown genes | -
MSO3abc: methanesulfonate transport via ABC system (periplasm) | ATP [cytoplasm] + H2O [cytoplasm] + methanesulfonate [extracellular] -> ADP [cytoplasm] + H+ [cytoplasm] + methanesulfonate [cytoplasm] + phosphate [cytoplasm] | several | - | unknown genes and g.25121.CDS.1135 | -
NACt2r: Nicotinic acid transport by proton symport reversible | H+ [cytoplasm] + Nicotinate [cytoplasm] <-> H+ [extracellular] + Nicotinate [extracellular] | several | - | - | -
NAt3_1: Sodium Proton Antiporter (H:Na Is 1:1) | H+ [extracellular] + Sodium [cytoplasm] <-> H+ [cytoplasm] + Sodium [extracellular] | several | - | g.25121.CDS.687 or g.25121.CDS.701 or g.25121.CDS.2261 or g.25121.CDS.2843 or (g.25121.CDS.2843 and unknown gene) | -
NH4tb: Transport of Ammonium ion | Ammonium [extracellular] <-> Ammonium [cytoplasm] | several | 3.2.1.18 | - | -
NO3t7: nitrate transport in via nitrite antiport | Nitrite [cytoplasm] + Nitrate [extracellular] -> Nitrite [extracellular] + Nitrate [cytoplasm] | several | - | 1171373.8.267_11.peg or 1171373.8.269_11.peg | -
O2t: O2 Transport (Diffusion) | O2 [extracellular] <-> O2 [cytoplasm] | several | - | - | -
OCDCAt2: Octadecanoate transport via proton symport | H+ [extracellular] + octadecanoate (n-C18:0) [extracellular] -> H+ [cytoplasm] + octadecanoate (n-C18:0) [cytoplasm] | several | - | - | -
PBt: Lead (Pb+2) ABC transporter | ATP [cytoplasm] + H2O [cytoplasm] + Lead [cytoplasm] -> ADP [cytoplasm] + H+ [cytoplasm] + Lead [extracellular] + phosphate [cytoplasm] | several | - | g.25121.CDS.1611 or g.25121.CDS.912 or g.25121.CDS.1801 or g.25121.CDS.3358 or g.25121.CDS.107 or g.25121.CDS.423 | -
PIabc: phosphate transport via ABC system | ATP [cytoplasm] + H2O [cytoplasm] + phosphate [extracellular] -> ADP [cytoplasm] + H+ [cytoplasm] + 2 phosphate [cytoplasm] | several | 3.6.3.27 | g.25121.CDS.2432 and g.25121.CDS.2684 and g.25121.CDS.2291 and g.25121.CDS.2512 | -
PIt6b: Transport of Orthophosphate | H+ [extracellular] + phosphate [extracellular] <-> H+ [cytoplasm] + phosphate [cytoplasm] | several | 3.2.1.18 | g.25121.CDS.707 | -
PPAt2r: Propionate transport via proton symport reversible | H+ [cytoplasm] + Propionate [cytoplasm] <-> H+ [extracellular] + Propionate [extracellular] | several | - | - | -
PPIte: Diphosphate exporter | Diphosphate [cytoplasm] -> Diphosphate [extracellular] | several | - | g.25121.CDS.707 | -
PROPAT4te: Transport of Proline via Pat4 | L-proline [extracellular] <-> L-proline [cytoplasm] | several | - | g.25121.CDS.2507 or g.25121.CDS.1910 or g.25121.CDS.3233 or g.25121.CDS.3272 or g.25121.CDS.1034 | -
PROt2: L proline transport in via proton symport | H+ [extracellular] + L-proline [extracellular] -> H+ [cytoplasm] + L-proline [cytoplasm] | several | - | g.25121.CDS.3272 or g.25121.CDS.3233 or g.25121.CDS.1910 or g.25121.CDS.2507 or g.25121.CDS.1034 | -
PYDAMabc: Pyridoxamine transport via ECF transporter | ATP [cytoplasm] + H2O [cytoplasm] + Pyridoxamine [extracellular] -> ADP [cytoplasm] + H+ [cytoplasm] + phosphate [cytoplasm] + Pyridoxamine [cytoplasm] | several | - | - | -
PYDXNabc: Pyridoxine transport via ECF transporter | ATP [cytoplasm] + H2O [cytoplasm] + Pyridoxine [extracellular] -> ADP [cytoplasm] + H+ [cytoplasm] + phosphate [cytoplasm] + Pyridoxine [cytoplasm] | several | - | - | -
PYDXabc: Pyridoxal transport via ECF transporter | ATP [cytoplasm] + H2O [cytoplasm] + Pyridoxal [extracellular] -> ADP [cytoplasm] + H+ [cytoplasm] + phosphate [cytoplasm] + Pyridoxal [cytoplasm] | several | - | - | -
RMNt2: L-rhamnose transport via proton symport | H+ [extracellular] + L-Rhamnose [extracellular] <-> H+ [cytoplasm] + L-Rhamnose [cytoplasm] | several | - | - | -
SALCpts: salicin transport via PEP:Pyr PTS | Phosphoenolpyruvate [cytoplasm] + Salicin [extracellular] -> Pyruvate [cytoplasm] + Salicin 6-phosphate [cytoplasm] | several | - | g.25121.CDS.1194 and g.25121.CDS.1194 and g.25121.CDS.339 and unknown gene and g.25121.CDS.1194 | -
SBTpts: D sorbitol transport via PEPPyr PTS | Phosphoenolpyruvate [cytoplasm] + D-glucitol [extracellular] -> Pyruvate [cytoplasm] + D-Sorbitol 6-phosphate [cytoplasm] | several | - | (g.25121.CDS.2954 or g.25121.CDS.297) and g.25121.CDS.2203 and unknown gene and (g.25121.CDS.2390 or g.25121.CDS.875) and g.25121.CDS.339 | -
SBTt6: D sorbitol transport in via proton symport | H+ [extracellular] + D-glucitol [extracellular] <-> H+ [cytoplasm] + D-glucitol [cytoplasm] | several | - | - | -
SERt2r: L-serine reversible transport via proton symport | H+ [extracellular] + L-serine [extracellular] <-> H+ [cytoplasm] + L-serine [cytoplasm] | several | - | g.25121.CDS.2471 | -
SHEMEabc: Siroheme transport via ABC system | ATP [cytoplasm] + H2O [cytoplasm] + Siroheme [extracellular] -> ADP [cytoplasm] + H+ [cytoplasm] + phosphate [cytoplasm] + Siroheme [cytoplasm] | several | - | - | -
SO4t2: sulfate transport in via proton symport | H+ [extracellular] + sulfate [extracellular] <-> H+ [cytoplasm] + sulfate [cytoplasm] | several | - | - | -
SPMDabc: spermidine transport via ABC system | ATP [cytoplasm] + H2O [cytoplasm] + Spermidine [extracellular] -> ADP [cytoplasm] + H+ [cytoplasm] + phosphate [cytoplasm] + Spermidine [cytoplasm] | several | 3.6.3.31 | - | -
STYSabc: stachyose transport via ABC system (import) | ATP [cytoplasm] + H2O [cytoplasm] + Stachyose [extracellular] -> ADP [cytoplasm] + H+ [cytoplasm] + phosphate [cytoplasm] + Stachyose [cytoplasm] | several | - | - | -
SUCCt2r: succinate transport via proton symport | H+ [extracellular] + Succinate [extracellular] <-> H+ [cytoplasm] + Succinate [cytoplasm] | several | - | - | -
SUCpts: sucrose transport via PEP:Pyr PTS | Phosphoenolpyruvate [cytoplasm] + Sucrose [extracellular] -> Pyruvate [cytoplasm] + Sucrose 6-phosphate [cytoplasm] | several | 2.7.1.69 | unknown genes and g.25121.CDS.339 | -
SULFACabc: sulfoacetate transport via ABC system | ATP [cytoplasm] + H2O [cytoplasm] + sulfoacetate [extracellular] -> ADP [cytoplasm] + H+ [cytoplasm] + phosphate [cytoplasm] + sulfoacetate [cytoplasm] | several | - | unknown genes and g.25121.CDS.1135 | -
SULabc: sulfate transport via ABC system | ATP [cytoplasm] + H2O [cytoplasm] + sulfate [extracellular] -> ADP [cytoplasm] + H+ [cytoplasm] + phosphate [cytoplasm] + sulfate [cytoplasm] | several | 3.6.3.25 | g.25121.CDS.888 | -
TAURabc: taurine transport via ABC system | ATP [cytoplasm] + H2O [cytoplasm] + Taurine [extracellular] -> ADP [cytoplasm] + H+ [cytoplasm] + phosphate [cytoplasm] + Taurine [cytoplasm] | several | 3.6.3.36 | unknown genes and g.25121.CDS.1135) or g.25121.CDS.1259 | -
THMabc: thiamine transport via ABC system | ATP [cytoplasm] + H2O [cytoplasm] + Thiamin [extracellular] -> ADP [cytoplasm] + H+ [cytoplasm] + phosphate [cytoplasm] + Thiamin [cytoplasm] | several | - | 1171373.8.1884_23.peg or 1171373.8.1885_24.peg | -
THMt3: Thiamine Transport in via Proton Antiport | H+ [cytoplasm] + Thiamin [extracellular] <-> H+ [extracellular] + Thiamin [cytoplasm] | several | - | g.25121.CDS.1684 | -
TREpts: trehalose transport via PEP:Pyr PTS | Phosphoenolpyruvate [cytoplasm] + Trehalose [extracellular] -> Pyruvate [cytoplasm] + alpha,alpha-Trehalose 6-phosphate [cytoplasm] | several | 2.7.1.69 | g.25121.CDS.339 and unknown genes | -
URAt2r: uracil transport in via proton symport reversible | H+ [extracellular] + uracil [extracellular] <-> H+ [cytoplasm] + uracil [cytoplasm] | several | - | g.25121.CDS.1684 or g.25121.CDS.125 | -
VALabc: L-valine transport via ABC system | ATP [cytoplasm] + H2O [cytoplasm] + L-valine [extracellular] -> ADP [cytoplasm] + H+ [cytoplasm] + phosphate [cytoplasm] + L-valine [cytoplasm] | several | - | 1171373.8.2653_22.peg or 1171373.8.2654_24.peg or 1171373.8.2655_25.peg or 1171373.8.2656_26.peg or 1171373.8.2657_23.peg | -
XYLt: D-Xylose Reversible Transport | aldehydo-D-xylose [extracellular] <-> aldehydo-D-xylose [cytoplasm] | several | - | g.25121.CDS.2841 or g.25121.CDS.647 or (g.25121.CDS.905 and unknown gene) | -
r1106: Postulated Transport Reaction | Riboflavin [extracellular] <-> Riboflavin [cytoplasm] | several | - | 1171373.8.2074.peg | -
r2137: Major Facilitator(MFS) TCDB:2.A.1.14.6 | Chloride [extracellular] <-> Chloride [cytoplasm] | several | - | g.25121.CDS.3361 | -
Cuabc: Copper transport via ABC system | ATP [cytoplasm] + Cu2+ [extracellular] + H2O [cytoplasm] -> ADP [cytoplasm] + Cu2+ [cytoplasm] + H+ [cytoplasm] + phosphate [cytoplasm] | several | 3.6.3.4 | g.25121.CDS.1611 or g.25121.CDS.912 or g.25121.CDS.423 or g.25121.CDS.1801 or g.25121.CDS.3358 or g.25121.CDS.107 | -
Cut1: Copper export via ATPase | ATP [cytoplasm] + Cu2+ [cytoplasm] + H2O [cytoplasm] -> ADP [cytoplasm] + Cu2+ [extracellular] + H+ [cytoplasm] + phosphate [cytoplasm] | several | 3.6.3, 3.6.3.4 | g.25121.CDS.3358 or g.25121.CDS.107 or g.25121.CDS.1801 or g.25121.CDS.423 or g.25121.CDS.912 or g.25121.CDS.1611 | -
MG2abc: magnesium transport via ABC system | ATP [cytoplasm] + H2O [cytoplasm] + magnesium [extracellular] -> ADP [cytoplasm] + H+ [cytoplasm] + magnesium [cytoplasm] + phosphate [cytoplasm] | several | 3.6.3.2 | - | -
MGt5: magnesium transport in/out via permease (no H+) | magnesium [cytoplasm] <-> magnesium [extracellular] | several | - | g.25121.CDS.1363 | -
RIBABCte: D-ribose transport out via ABC system | ATP [cytoplasm] + H2O [cytoplasm] + D-ribose [cytoplasm] -> ADP [cytoplasm] + H+ [cytoplasm] + phosphate [cytoplasm] + D-ribose [extracellular] | several | - | unknown gene and (g.25121.CDS.2186 or g.25121.CDS.182 or g.25121.CDS.222) and g.25121.CDS.871 and g.25121.CDS.474 | -
RIBabc: D-ribose transport via ABC system | ATP [cytoplasm] + H2O [cytoplasm] + D-ribose [extracellular] -> ADP [cytoplasm] + H+ [cytoplasm] + phosphate [cytoplasm] + D-ribose [cytoplasm] | several | 3.6.3.17 | g.25121.CDS.474 and g.25121.CDS.871 and (g.25121.CDS.2186 or g.25121.CDS.182 or g.25121.CDS.222) and unknown gene | -